Cytoskeleton organisation > microtubular network > microtubule Tubulin heterodimer formation > gamma-Tubulin Ring Complex (gamma-TuRC) > component GCP5
Chara braunii, MapMan bin assignment (PLAZA 5.0)

Identifier: 20.1.2.1.5
Parent bin: Cytoskeleton organisation > microtubular network > microtubule Tubulin heterodimer formation > gamma-Tubulin Ring Complex (gamma-TuRC)

Genes assigned to this bin (1):
- CBR_g22067
